Organism: Candidatus Methanoplasma termitum. Proteins placed by automatic annotation (unreviewed entries).

Sub-pathway: AMP from IMP
Step 1 of 2: adenylosuccinate synthase (EC 6.3.4.4). Genes: purA (Mpt1_c06950, A0A0A7LBS4)
  IMP + L-aspartate + GTP = N(6)-(1,2-dicarboxyethyl)-AMP + GDP + phosphate + 2 H(+) [RHEA:15753]
Step 2 of 2: adenylosuccinate lyase (EC 4.3.2.2). Genes: fumC2 (Mpt1_c04990, A0A0A7LFV8)
  (2S)-2-[5-amino-1-(5-phospho-beta-D-ribosyl)imidazole-4-carboxamido]succinate = 5-amino-1-(5-phospho-beta-D-ribosyl)imidazole-4-carboxamide + fumarate [RHEA:23920]
  N(6)-(1,2-dicarboxyethyl)-AMP = fumarate + AMP [RHEA:16853]

Pathway: AMP biosynthesis via de novo pathway (purine metabolism) in Candidatus Methanoplasma termitum.
